Glycine, serine, alanine, and threonine metabolism in Desulfovibrio putealis DSM 16056
Subsystem of EMBL GEMs Desulfovibrio putealis DSM 16056, a genome-scale metabolic model of Desulfovibrio putealis DSM 16056. It holds 4 reactions and 5 genes.
The model file names no subsystems; reactions are grouped by the subsystem or pathway that their identifiers have in BiGG, VMH, KEGG or MetaCyc, so a group may be only a fragment of its pathway.

1. Glycine C acetyltransferase  irreversible (GLYATi), EC 2.3.1.37
   L-2-Amino-3-oxobutanoate + CoA → Acetyl-CoA + Glycine  (cytosol)
   Genes: WP_027192608.1

2. HSDx, EC 1.1.1.3
   L-Homoserine + NAD+ ⇌ L-Aspartate 4-semialdehyde + H+ + NADH  (cytosol)
   Genes: WP_027191069.1

3. L-allo-Threonine Aldolase (THRA2i), EC 4.1.2.5
   L-Allo-threonine → Acetaldehyde + Glycine  (cytosol)
   Genes: WP_027191300.1 or WP_027191522.1

4. Threonine aldolase (THRAi), EC 4.1.2.5
   L-Threonine → Acetaldehyde + Glycine  (cytosol)
   Genes: WP_027189457.1 or WP_027191300.1 or WP_027191522.1